2711221.3 (emmamglass/ProbioticsAndWomensHealth): Fatty acid biosynthesis
Organism: Vibrio ziniensis
34 reactions and 43 genes.
The model file names no subsystems; reactions are grouped by the subsystem or pathway that their identifiers have in BiGG, VMH, KEGG or MetaCyc, so a group may be only a fragment of its pathway.
Gene identifiers with a prefix, such as vas:GT360_18125, appear to be sequence matches in KEGG and can belong to other species.

1. (3R)-3-Hydroxypalmitoyl-[acyl-carrier-protein]:NADP+ oxidoreductase (rxn31257_c), EC 1.1.1.100, 2.3.1.85, 2.3.1.86
   R-3-hydroxypalmitoyl-acyl-carrierprotein- + NADP + 2 H+ <-> 3-oxohexadecanoyl-acp + NADPH  (cytosol)
   Genes: vas:GT360_18125 or dwd:DSCW_59070 or vtu:IX91_16590 or nmk:CHR53_22240 or thr:TRQ7_05995 or psal:PSLF89_295 or hbu:Hbut_0291 or vfu:vfu_A01308 or vtu:IX91_17090 or fll:EI427_03530 or cpip:CJF12_03990 or ilo:IL0093 or rbar:AWN76_018390 or csg:Cylst_3156 or plw:D5F53_31075 or vex:VEA_003354

2. 3-oxoacyl-[acyl-carrier-protein] synthase (rxn31276_c), EC 2.3.1.179, 2.3.1.180, 2.3.1.41
   Myristoyl-ACP + Malonyl-acyl-carrierprotein- <-> CO2 + 3-oxohexadecanoyl-acp + ACP  (cytosol)
   Genes: vfu:vfu_A01310 or gai:IMCC3135_13420 or vfl:AL536_11630 or vfl:AL536_11645 or mum:FCL38_13010 or aok:A3BBH6_12050 or peo:AS203_11560 or van:VAA_03432 or lan:Lacal_2086

3. 3-oxo-hexanoyl-[acyl-carrier protein] synthase (rxn38482_c), EC 2.3.1.179, 2.3.1.180, 2.3.1.41
   Butyryl-ACP + Malonyl-acyl-carrierprotein- <-> CO2 + 3-Oxohexanoyl-[acp] + ACP  (cytosol)
   Genes: vfu:vfu_A01310 or gai:IMCC3135_13420 or vfl:AL536_11630 or vfl:AL536_11645 or mum:FCL38_13010 or aok:A3BBH6_12050 or peo:AS203_11560 or van:VAA_03432 or lan:Lacal_2086

4. 3-Hydroxyhexanoyl-[Acyl-Carrier Protein] Reductase (rxn38484_c), EC 1.1.1.100, 2.3.1.85, 2.3.1.86
   D-3-Hydroxyhexanoyl-[acp] + NADP <-> 3-Oxohexanoyl-[acp] + NADPH  (cytosol)
   Genes: vas:GT360_18125 or dwd:DSCW_59070 or vtu:IX91_16590 or nmk:CHR53_22240 or thr:TRQ7_05995 or psal:PSLF89_295 or hbu:Hbut_0291 or vfu:vfu_A01308 or vtu:IX91_17090 or fll:EI427_03530 or cpip:CJF12_03990 or ilo:IL0093 or rbar:AWN76_018390 or csg:Cylst_3156 or plw:D5F53_31075 or vex:VEA_003354

5. 3-oxo-decanoyl-[acyl-carrier protein] synthase (rxn38486_c), EC 2.3.1.179, 2.3.1.180, 2.3.1.41
   Octanoyl-ACP + Malonyl-acyl-carrierprotein- <-> CO2 + 3-oxodecanoyl-acp + ACP  (cytosol)
   Genes: vfu:vfu_A01310 or gai:IMCC3135_13420 or vfl:AL536_11630 or vfl:AL536_11645 or mum:FCL38_13010 or aok:A3BBH6_12050 or peo:AS203_11560 or van:VAA_03432 or lan:Lacal_2086

6. (3R)-3-Hydroxydecanoyl-[acyl-carrier-protein]:NADP+ oxidoreductase (rxn31255_c), EC 1.1.1.100, 2.3.1.85, 2.3.1.86
   (R)-3-Hydroxydecanoyl-[acyl-carrier protein] + NADP <-> 3-oxodecanoyl-acp + NADPH + H+  (cytosol)
   Genes: vas:GT360_18125 or dwd:DSCW_59070 or vtu:IX91_16590 or nmk:CHR53_22240 or thr:TRQ7_05995 or psal:PSLF89_295 or hbu:Hbut_0291 or vfu:vfu_A01308 or vtu:IX91_17090 or fll:EI427_03530 or cpip:CJF12_03990 or ilo:IL0093 or rbar:AWN76_018390 or csg:Cylst_3156 or plw:D5F53_31075 or vex:VEA_003354

7. Beta-Ketoacyl-Acp Synthetase (rxn38490_c), EC 2.3.1.179, 2.3.1.180, 2.3.1.41
   Dodecanoyl-ACP + Malonyl-acyl-carrierprotein- <-> CO2 + 3-oxotetradecanoyl-acp + ACP  (cytosol)
   Genes: vfu:vfu_A01310 or gai:IMCC3135_13420 or vfl:AL536_11630 or vfl:AL536_11645 or mum:FCL38_13010 or aok:A3BBH6_12050 or peo:AS203_11560 or van:VAA_03432 or lan:Lacal_2086

8. 3-Oxo-Meristoyl-[Acyl-Carrier Protein] Reductase (rxn38492_c), EC 1.1.1.100, 2.3.1.85, 2.3.1.86
   HMA + NADP <-> 3-oxotetradecanoyl-acp + NADPH  (cytosol)
   Genes: vas:GT360_18125 or dwd:DSCW_59070 or vtu:IX91_16590 or nmk:CHR53_22240 or thr:TRQ7_05995 or psal:PSLF89_295 or hbu:Hbut_0291 or vfu:vfu_A01308 or vtu:IX91_17090 or fll:EI427_03530 or cpip:CJF12_03990 or ilo:IL0093 or rbar:AWN76_018390 or csg:Cylst_3156 or plw:D5F53_31075 or vex:VEA_003354

9. 3-oxo-octanoyl-[acyl-carrier protein] synthase (rxn38485_c), EC 2.3.1.179, 2.3.1.180, 2.3.1.41
   Hexanoyl-ACP + H+ + Malonyl-acyl-carrierprotein- <-> CO2 + 3-oxooctanoyl-acp + ACP  (cytosol)
   Genes: vfu:vfu_A01310 or gai:IMCC3135_13420 or vfl:AL536_11630 or vfl:AL536_11645 or mum:FCL38_13010 or aok:A3BBH6_12050 or peo:AS203_11560 or van:VAA_03432 or lan:Lacal_2086

10. (3R)-3-Hydroxyoctanoyl-[acyl-carrier-protein]:NADP+ oxidoreductase (rxn31256_c), EC 1.1.1.100, 2.3.1.85, 2.3.1.86
   (R)-3-Hydroxyoctanoyl-[acyl-carrier protein] + NADP <-> 3-oxooctanoyl-acp + NADPH + H+  (cytosol)
   Genes: vas:GT360_18125 or dwd:DSCW_59070 or vtu:IX91_16590 or nmk:CHR53_22240 or thr:TRQ7_05995 or psal:PSLF89_295 or hbu:Hbut_0291 or vfu:vfu_A01308 or vtu:IX91_17090 or fll:EI427_03530 or cpip:CJF12_03990 or ilo:IL0093 or rbar:AWN76_018390 or csg:Cylst_3156 or plw:D5F53_31075 or vex:VEA_003354

11. Acetoacetyl-[Acyl-Carrier Protein] Synthase (rxn37965_c), EC 2.3.1.179, 2.3.1.180, 2.3.1.41
   Acetyl-ACP + Malonyl-acyl-carrierprotein- <-> CO2 + Acetoacetyl-ACP + ACP  (cytosol)
   Genes: vfu:vfu_A01310 or gai:IMCC3135_13420 or vfl:AL536_11630 or vfl:AL536_11645 or mum:FCL38_13010 or aok:A3BBH6_12050 or peo:AS203_11560 or van:VAA_03432 or lan:Lacal_2086

12. (3R)-3-Hydroxybutanoyl-[acyl-carrier protein]:NADP+ oxidoreductase (rxn31254_c), EC 1.1.1.100, 2.3.1.85, 2.3.1.86
   (R)-3-Hydroxybutanoyl-[acyl-carrier protein] + NADP <-> Acetoacetyl-ACP + NADPH  (cytosol)
   Genes: vas:GT360_18125 or dwd:DSCW_59070 or vtu:IX91_16590 or nmk:CHR53_22240 or thr:TRQ7_05995 or psal:PSLF89_295 or hbu:Hbut_0291 or vfu:vfu_A01308 or vtu:IX91_17090 or fll:EI427_03530 or cpip:CJF12_03990 or ilo:IL0093 or rbar:AWN76_018390 or csg:Cylst_3156 or plw:D5F53_31075 or vex:VEA_003354

13. 3-oxo-dodecanoyl-[acyl-carrier protein] synthase (rxn38487_c), EC 2.3.1.179, 2.3.1.180, 2.3.1.41
   Decanoyl-ACP + Malonyl-acyl-carrierprotein- <-> CO2 + 3-oxododecanoyl-acp + ACP  (cytosol)
   Genes: vfu:vfu_A01310 or gai:IMCC3135_13420 or vfl:AL536_11630 or vfl:AL536_11645 or mum:FCL38_13010 or aok:A3BBH6_12050 or peo:AS203_11560 or van:VAA_03432 or lan:Lacal_2086

14. 3-Oxo-Dodecanoyl-[Acyl-Carrier Protein] Reductase (rxn38489_c), EC 1.1.1.100, 2.3.1.85, 2.3.1.86
   D-3-Hydroxydodecanoyl-[acp] + NADP <-> 3-oxododecanoyl-acp + NADPH  (cytosol)
   Genes: vas:GT360_18125 or dwd:DSCW_59070 or vtu:IX91_16590 or nmk:CHR53_22240 or thr:TRQ7_05995 or psal:PSLF89_295 or hbu:Hbut_0291 or vfu:vfu_A01308 or vtu:IX91_17090 or fll:EI427_03530 or cpip:CJF12_03990 or ilo:IL0093 or rbar:AWN76_018390 or csg:Cylst_3156 or plw:D5F53_31075 or vex:VEA_003354

15. 3-Oxoacyl-[Acyl-Carrier-Protein] Synthase Homolog (rxn30096_c), EC 2.3.1.-, 2.3.1.179, 2.3.1.41
   hexadecanoyl-acp + H+ + Malonyl-acyl-carrierprotein- <-> 3-Oxostearoyl-[acp] + CO2 + ACP  (cytosol)
   Genes: vfu:vfu_A01310 or gai:IMCC3135_13420 or vfl:AL536_11630 or vfl:AL536_11645 or mum:FCL38_13010 or aok:A3BBH6_12050 or peo:AS203_11560 or van:VAA_03432 or lan:Lacal_2086

16. FabD (rxn30156_c), EC 2.3.1.39, 2.3.1.85, 2.3.1.86
   H+ + Malonyl-CoA + ACP <-> CoA + Malonyl-acyl-carrierprotein-  (cytosol)
   Genes: vfl:AL536_10475

17. fatty-acyl-ACP hydrolase (rxn08433_c), EC 3.1.2.-, 3.1.2.14
   H2O + Decanoyl-ACP <-> Decanoate + H+ + ACP  (cytosol)

18. ACCOACr (rxn38011_c), EC 6.4.1.2
   H2CO3 + ATP + Acetyl-CoA -> Malonyl-CoA + ADP + Phosphate + H+  (cytosol)
   Genes: vfu:vfu_A01085 or vpb:VPBB_2729 or vfl:AL536_19450 or vfl:AL536_16190

19. 2enoyl-acp reductase (c4:0) (rxn31253_c), EC 1.3.1.9, 2.3.1.86
   NAD + Butyryl-ACP <-> But-2-enoyl-[acyl-carrier protein] + NADH + 2 H+  (cytosol)
   Genes: vfl:AL536_15045 or vfl:AL536_01930

20. Crotonoyl-[Acyl-Carrier-Protein] Hydratase (rxn31321_c), EC 4.2.1.58
   (R)-3-Hydroxybutanoyl-[acyl-carrier protein] <-> H2O + But-2-enoyl-[acyl-carrier protein]  (cytosol)
   Genes: vga:BSQ33_00815 or vfu:vfu_A01080 or lpy:FIV34_14805

21. C-acyltransferase(decarboxylating, oxoacyl- and enoyl-reducing) (rxn31275_c), EC 1.3.1.9, 2.3.1.86
   NAD + Myristoyl-ACP <-> (2E)-Tetradecenoyl-[acp] + NADH + 2 H+  (cytosol)
   Genes: vfl:AL536_15045 or vfl:AL536_01930

22. Fatty-Acid Synthase (rxn31326_c), EC 2.3.1.85, 2.3.1.86, 4.2.1.59
   HMA <-> H2O + (2E)-Tetradecenoyl-[acp]  (cytosol)
   Genes: vga:BSQ33_00815 or vfu:vfu_A01080 or lpy:FIV34_14805

23. Trans Dodec-2-Enoyl-[Acp] Reductase (rxn25749_c), EC 1.3.1.9, 2.3.1.86
   NAD + Dodecanoyl-ACP <-> (2E)-Dodecenoyl-[acp] + NADH + 2 H+  (cytosol)
   Genes: vfl:AL536_15045 or vfl:AL536_01930

24. Fatty-Acid Synthase (rxn31325_c), EC 2.3.1.85, 2.3.1.86, 4.2.1.58
   D-3-Hydroxydodecanoyl-[acp] <-> H2O + (2E)-Dodecenoyl-[acp]  (cytosol)
   Genes: vga:BSQ33_00815 or vfu:vfu_A01080 or lpy:FIV34_14805

25. 2enoyl-acp reductase (c16:0) (rxn31277_c), EC 1.3.1.9, 2.3.1.86
   NAD + hexadecanoyl-acp <-> (2E)-Hexadecenoyl-[acp] + NADH + H+  (cytosol)
   Genes: vfl:AL536_15045 or vfl:AL536_01930

26. Fatty-Acid Synthase (rxn31327_c), EC 2.3.1.85, 2.3.1.86, 4.2.1.61
   2 H+ + R-3-hydroxypalmitoyl-acyl-carrierprotein- <-> H2O + (2E)-Hexadecenoyl-[acp]  (cytosol)
   Genes: vga:BSQ33_00815 or vfu:vfu_A01080 or lpy:FIV34_14805

27. Trans Oct-2-Enoyl-[Acp] Reductase (rxn25746_c), EC 1.3.1.9, 2.3.1.86
   NAD + Octanoyl-ACP <-> (2E)-Octenoyl-[acp] + NADH + H+  (cytosol)
   Genes: vfl:AL536_15045 or vfl:AL536_01930

28. Fatty-Acid Synthase (rxn31323_c), EC 2.3.1.85, 2.3.1.86, 4.2.1.58
   (R)-3-Hydroxyoctanoyl-[acyl-carrier protein] <-> H2O + (2E)-Octenoyl-[acp]  (cytosol)
   Genes: vga:BSQ33_00815 or vfu:vfu_A01080 or lpy:FIV34_14805

29. 2enoyl-acp reductase (c10:0) (rxn31272_c), EC 1.3.1.9, 2.3.1.86
   NAD + Decanoyl-ACP <-> (2E)-Decenoyl-[acp] + NADH + 2 H+  (cytosol)
   Genes: vfl:AL536_15045 or vfl:AL536_01930

30. decenoyl-[acyl-carrier-protein] delta2-trans-delta3-cis-isomerase (rxn07455_c), EC 5.3.3.14
   (2E)-Decenoyl-[acp] <-> cis-3-Decenoyl-[acyl-carrier protein]  (cytosol)
   Genes: vga:BSQ33_00815

31. Fatty-Acid Synthase (rxn31324_c), EC 2.3.1.85, 2.3.1.86, 4.2.1.58
   (R)-3-Hydroxydecanoyl-[acyl-carrier protein] <-> H2O + H+ + (2E)-Decenoyl-[acp]  (cytosol)
   Genes: vga:BSQ33_00815 or vfu:vfu_A01080 or lpy:FIV34_14805

32. Trans Hex-2-Enoyl-[Acp]-Reductase (rxn25745_c), EC 1.3.1.9, 2.3.1.86
   NAD + Hexanoyl-ACP <-> (2E)-Hexenoyl-[acp] + NADH + H+  (cytosol)
   Genes: vfl:AL536_15045 or vfl:AL536_01930

33. Fatty-Acid Synthase (rxn31322_c), EC 2.3.1.85, 2.3.1.86, 4.2.1.58
   D-3-Hydroxyhexanoyl-[acp] <-> H2O + (2E)-Hexenoyl-[acp]  (cytosol)
   Genes: vga:BSQ33_00815 or vfu:vfu_A01080 or lpy:FIV34_14805

34. Acyl-Coenzyme A Ligase (rxn37337_c), EC 6.2.1.3
   Palmitate + ATP + CoA -> Palmitoyl-CoA + PPi + AMP + H+  (cytosol)
   Genes: mara:D0851_13905 or vfl:AL536_07875 or ipo:Ilyop_2170 or micc:AUP74_03302 or vcc:FAZ90_04475 or vcl:VCLMA_A2052 or bgm:CAL15_20670 or vfl:AL536_01420

Genes: vas:GT360_18125, dwd:DSCW_59070, vtu:IX91_16590, nmk:CHR53_22240, thr:TRQ7_05995, psal:PSLF89_295, hbu:Hbut_0291, vfu:vfu_A01308, vtu:IX91_17090, fll:EI427_03530, cpip:CJF12_03990, ilo:IL0093, rbar:AWN76_018390, csg:Cylst_3156, plw:D5F53_31075, vex:VEA_003354, vfu:vfu_A01085, vpb:VPBB_2729, vfl:AL536_19450, vfl:AL536_16190, vfu:vfu_A01310, gai:IMCC3135_13420, vfl:AL536_11630, vfl:AL536_11645, mum:FCL38_13010, aok:A3BBH6_12050, peo:AS203_11560, van:VAA_03432, lan:Lacal_2086, vfl:AL536_15045, vfl:AL536_01930, mara:D0851_13905, vfl:AL536_07875, ipo:Ilyop_2170, micc:AUP74_03302, vcc:FAZ90_04475, vcl:VCLMA_A2052, bgm:CAL15_20670, vfl:AL536_01420, vga:BSQ33_00815, vfu:vfu_A01080, lpy:FIV34_14805, vfl:AL536_10475